# Sulfur metabolism - Streptomyces harbinensis
KEGG pathway shar00920
Organism: Streptomyces harbinensis (Prokaryotes > Bacteria > Actinomycetota > Streptomyces)
Derived from the reference map by orthology, which does not show that the pathway is active here.
Only part of this genome's gene assignments is listed here.
Class: Metabolism > Energy metabolism

Sulfur is an essential element for life and the metabolism of organic sulfur compounds plays an important role in the global sulfur cycle. Sulfur occurs in various oxidation states ranging from +6 in sulfate to -2 in sulfide (H2S). Sulfate reduction can occur in both an energy consuming assimilatory pathway and an energy producing dissimilatory pathway. The assimilatory pathway, which is found in a wide range of organisms, produces reduced sulfur compounds for the biosynthesis of S-containing amino acids and does not lead to direct excretion of sulfide. In the dissimilatory pathway, which is restricted to obligatory anaerobic bacterial and archaeal lineages, sulfate (or sulfur) is the terminal electron acceptor of the respiratory chain producing large quantities of inorganic sulfide. Both pathways start from the activation of sulfate by reaction with ATP to form adenylyl sulfate (APS). In the assimilatory pathway APS is converted to 3'-phosphoadenylyl sulfate (PAPS) and then reduced to sulfite, and sulfite is further reduced to sulfide by the assimilatory sulfite reductase. In the dissimilatory pathway APS is directly reduced to sulfite, and sulfite is further reduced to sulfide by the dissimilatory sulfite reductase. The capacity for oxidation of sulfur is quite widespread among bacteria and archaea, comprising phototrophs and chemolithoautotrophs. The SOX (sulfur-oxidation) system is a well-known sulfur oxidation pathway and is found in both photosynthetic and non-photosynthetic sulfur-oxidizing bacteria. Green sulfur bacteria and purple sulfur bacteria carry out anoxygenic photosynthesis with reduced sulfur compounds such as sulfide and elemental sulfur, as well as thiosulfate (in some species with the SOX system), as the electron donor for photoautotrophic growth. In some chemolithoautotrophic sulfur oxidizers (such as Thiobacillus denitrificans), it has been suggested that dissimilatory sulfur reduction enzymes operate in the reverse direction, forming a sulfur oxidation pathway from sulfite to APS and then to sulfate.

Assimilatory sulfate reduction, sulfate => H2S (module M00176, complete in this genome)
1. Sulfate <=> Adenylyl sulfate. ATP + Sulfate <=> Diphosphate + Adenylyl sulfate (R00529, EC 2.7.7.4). Catalysed by sulfate adenylyltransferase subunit 1: HUT13_23470; sulfate adenylyltransferase subunit 2: cysD (HUT13_23475).
2. Adenylyl sulfate => 3'-Phosphoadenylyl sulfate. ATP + Adenylyl sulfate <=> ADP + 3'-Phosphoadenylyl sulfate (R00509, EC 2.7.1.25). Catalysed by adenylylsulfate kinase: cysC (HUT13_23480).
3. 3'-Phosphoadenylyl sulfate => Sulfite. Thioredoxin + 3'-Phosphoadenylyl sulfate <=> Thioredoxin disulfide + Sulfite + Adenosine 3',5'-bisphosphate (R02021, EC 1.8.4.8). Catalysed by phosphoadenosine phosphosulfate reductase: HUT13_23485.
4. Sulfite <=> Hydrogen sulfide. Hydrogen sulfide + 6 Oxidized ferredoxin + 3 H2O <=> Sulfite + 6 Reduced ferredoxin + 6 H+ (R00859, EC 1.8.7.1). Catalysed by sulfite reductase (ferredoxin): HUT13_23495.

Cysteine biosynthesis, serine => cysteine (module M00021, complete in this genome)
1. L-Serine => O-Acetyl-L-serine. L-Serine + Acetyl-CoA <=> O-Acetyl-L-serine + CoA (R00586, EC 2.3.1.30). Catalysed by serine O-acetyltransferase: HUT13_01145.
2. O-Acetyl-L-serine + Hydrogen sulfide => L-Cysteine. O-Acetyl-L-serine + Hydrogen sulfide <=> L-Cysteine + Acetate (R00897, EC 2.5.1.47). Catalysed by cysteine synthase: cysK (HUT13_01140), HUT13_04165, HUT13_21225.

Further reactions
- Thiosulfate => Tetrathionate. 2 Thiosulfate + Decylubiquinone <=> Tetrathionate + Decylubiquinol (R07177, EC 1.8.5.2). Catalysed by thiosulfate dehydrogenase (quinone) large subunit: HUT13_00710, HUT13_17150.
- O-Succinyl-L-homoserine + Hydrogen sulfide => Succinate + L-Homocysteine. O-Succinyl-L-homoserine + Hydrogen sulfide <=> L-Homocysteine + Succinate (R01288, EC 2.5.1.48). Catalysed by cystathionine gamma-synthase: HUT13_17890.
- Thiosulfate => Sulfite. Thiosulfate + Cyanide ion <=> Sulfite + Thiocyanate (R01931, EC 2.8.1.1). Catalysed by thiosulfate/3-mercaptopyruvate sulfurtransferase: HUT13_15990, HUT13_22910.
- Alkanesulfonate => Sulfite. Alkanesulfonate + Reduced FMN + Oxygen <=> Aldehyde + FMN + Sulfite + H2O (R07210, EC 1.14.14.5). Catalysed by FMN reductase: HUT13_01890, ssuE (HUT13_04080), ssuE (HUT13_23440), ssuE (HUT13_25770); alkanesulfonate monooxygenase: HUT13_24505.
- Methanesulfonic acid => Sulfite. Methanesulfonic acid + Reduced FMN + Oxygen <=> FMN + Sulfite + H2O + Formaldehyde (R10206, EC 1.14.14.34, 1.14.14.5). Catalysed by FMN reductase: HUT13_01890, ssuE; alkanesulfonate monooxygenase: HUT13_24505.

Other genes on the map
- HUT13_23460: ABC transporter ATP-binding protein [K15555; EC 7.6.2.14]

Modules complete in this genome
- Cysteine biosynthesis, serine => cysteine (M00021)
- Assimilatory sulfate reduction, sulfate => H2S (M00176)
